RNA biosynthesis > transcriptional regulation > transcription factor (ELF3)
Triticum aestivum, MapMan bin assignment (PLAZA 5.0)

Identifier: 15.5.27
Parent bin: RNA biosynthesis > transcriptional regulation

Genes assigned to this bin (3):
- LOC100127071 (ELF3-like protein 2)
- LOC123071043 (ELF3-like protein 2)
- LOC123183422 (ELF3-like protein 2)
